7-cyano-7-deazaguanine biosynthesis in Thiomicrospira cyclica ALM1

Class: Purine metabolism. Proteins placed by automatic annotation (unreviewed entries).

Member: 6-carboxytetrahydropterin synthase (EC 4.1.2.50). Genes: Thicy_1030 (F6D8E6)
  7,8-dihydroneopterin 3'-triphosphate + H2O = 6-carboxy-5,6,7,8-tetrahydropterin + triphosphate + acetaldehyde + 2 H(+) [RHEA:27966]
Member: 7-carboxy-7-deazaguanine synthase (EC 4.3.99.3). Genes: queE (Thicy_0615, F6DC01)
  6-carboxy-5,6,7,8-tetrahydropterin + H(+) = 7-carboxy-7-carbaguanine + NH4(+) [RHEA:27974]
Member: 7-cyano-7-deazaguanine synthase (EC 6.3.4.20). Genes: queC (Thicy_1014, F6D8D0)
  7-carboxy-7-carbaguanine + NH4(+) + 2 ATP = 7-cyano-7-carbaguanine + 2 AMP + 2 diphosphate + 2 H(+) [RHEA:27982]
